Protein biosynthesis > mRNA quality control > NGD No-Go Decay > Ribosome-associated Quality Control (RQC) complex > component RQC2
Selaginella moellendorffii, MapMan bin assignment (PLAZA 5.0)

Identifier: 17.3.3.2.3
Parent bin: Protein biosynthesis > mRNA quality control > NGD No-Go Decay > Ribosome-associated Quality Control (RQC) complex

Genes assigned to this bin (1):
- SMO356G0321
